Protein translocation > mitochondrion > inner mitochondrion membrane TIM22 insertion system > component Tim9
Manihot esculenta, MapMan bin assignment (MapMan store resource 540)

Identifier: 23.2.4.3
Parent bin: Protein translocation > mitochondrion > inner mitochondrion membrane TIM22 insertion system

Genes assigned to this bin (2):
- LOC122723122 (mitochondrial import inner membrane translocase subunit TIM9-like)
- LOC110624900 (mitochondrial import inner membrane translocase subunit TIM9)
